Glycogen biosynthesis in Tersicoccus phoenicis

Class: Glycan biosynthesis. Proteins placed by automatic annotation (unreviewed entries).

Member: glucose-1-phosphate adenylyltransferase (EC 2.7.7.27). Genes: glgC (BKD30_04905, A0A1R1LFP0)
  alpha-D-glucose 1-phosphate + ATP + H(+) = ADP-alpha-D-glucose + diphosphate [RHEA:12120]
Other members. Genes: glgB (BKD30_11120, A0A1R1L7Z2)
